Lipopolysaccharide Biosynthesis / Recycling in Escherichia vulneris NBRC 102420
Subsystem of EMBL GEMs Escherichia vulneris NBRC 102420, a genome-scale metabolic model of Escherichia vulneris NBRC 102420. It holds 51 reactions and 43 genes.
The model file names no subsystems; reactions are grouped by the subsystem or pathway that their identifiers have in BiGG, VMH, KEGG or MetaCyc, so a group may be only a fragment of its pathway.

1. Enterobacterial common antigen transferase (flippase, cytoplasm to periplasm) (ECAtpp)
   Undecaprenyl-diphospho N-acetylglucosamine-N-acetylmannosaminuronate-N-acetamido-4,6-dideoxy-D-galactose [cytosol] → Undecaprenyl-diphospho N-acetylglucosamine-N-acetylmannosaminuronate-N-acetamido-4,6-dideoxy-D-galactose [periplasm]
   Genes: WP_042389874.1 or WP_042394977.1

2. Enterobacterial common antigen polymerase (periplasm) (ECAP1pp)
   2 Undecaprenyl-diphospho N-acetylglucosamine-N-acetylmannosaminuronate-N-acetamido-4,6-dideoxy-D-galactose → (enterobacterial common antigen)x2 undecaprenyl-diphosphate + H+ + Undecaprenyl diphosphate  (periplasm)
   Genes: WP_042394974.1 and WP_042394988.1

3. Enterobacterial common antigen polymerase (periplasm) (ECAP2pp)
   (enterobacterial common antigen)x2 undecaprenyl-diphosphate + Undecaprenyl-diphospho N-acetylglucosamine-N-acetylmannosaminuronate-N-acetamido-4,6-dideoxy-D-galactose → (enterobacterial common antigen)x3 undecaprenyl-diphosphate + H+ + Undecaprenyl diphosphate  (periplasm)
   Genes: WP_042394974.1 and WP_042394988.1

4. Enterobacterial common antigen polymerase (periplasm) (ECAP3pp)
   (enterobacterial common antigen)x3 undecaprenyl-diphosphate + Undecaprenyl-diphospho N-acetylglucosamine-N-acetylmannosaminuronate-N-acetamido-4,6-dideoxy-D-galactose → (enterobacterial common antigen)x4 undecaprenyl-diphosphate + H+ + Undecaprenyl diphosphate  (periplasm)
   Genes: WP_042394974.1 and WP_042394988.1

5. Enterobacterial common antigen (x4) O-antigen ligase (periplasm) (ECA4OALpp)
   Core oligosaccharide lipid A + (enterobacterial common antigen)x4 undecaprenyl-diphosphate → (enterobacterial common antigen)x4 core oligosaccharide lipid A + H+ + Undecaprenyl diphosphate  (periplasm)

6. Enterobacterial common antigen (x4) core oligosaccharide lipid A transport via ABC system (periplasm to extracellular) (ECA4COLIPAabctex)
   ATP [cytosol] + H2O [cytosol] + (enterobacterial common antigen)x4 core oligosaccharide lipid A [periplasm] → ADP [cytosol] + H+ [cytosol] + Phosphate [cytosol] + (enterobacterial common antigen)x4 core oligosaccharide lipid A [extracellular space]
   Genes: WP_042388356.1 and lptF and lptB and WP_042390076.1 and lptC

7. Lipid A core kinase (periplasm) (COLIPAKpp)
   Core oligosaccharide lipid A + Undecaprenyl diphosphate → Core oligosaccharide lipid A diphosphate + Undecaprenyl phosphate  (periplasm)
   Genes: WP_042389679.1

8. Core oligosaccharide lipid A diphosphate transport via ABC system (periplasm to extracellular) (COLIPAPabctex)
   ATP [cytosol] + H2O [cytosol] + Core oligosaccharide lipid A diphosphate [periplasm] → ADP [cytosol] + H+ [cytosol] + Phosphate [cytosol] + Core oligosaccharide lipid A diphosphate [extracellular space]
   Genes: WP_042388356.1 and lptF and lptB and WP_042390076.1 and lptC

9. Undecaprenyl phosphate transport (cytoplasm to periplasm) (UDCPPtppi)
   Undecaprenyl phosphate [periplasm] → Undecaprenyl phosphate [cytosol]

10. KDO(2)-lipid IV A transport via ABC system (periplasm to extracellular) (K2L4Aabctex)
   ATP [cytosol] + H2O [cytosol] + KDO(2)-lipid IV(A) [periplasm] → ADP [cytosol] + H+ [cytosol] + Phosphate [cytosol] + KDO(2)-lipid IV(A) [extracellular space]
   Genes: WP_042388356.1 and lptF and lptB and WP_042390076.1 and lptC

11. 3-deoxy -D-manno-octulosonic -acid 8-phosphate synthase (KDOPS), EC 2.5.1.55
   D-Arabinose 5-phosphate + H2O + Phosphoenolpyruvate → 3-Deoxy-D-manno-octulosonate 8-phosphate + Phosphate  (cytosol)
   Genes: kdsA

12. 3-deoxy-manno-octulosonate-8-phosphatase (KDOPP), EC 3.1.3.45
   H2O + 3-Deoxy-D-manno-octulosonate 8-phosphate → 3-Deoxy-D-manno-2-octulosonate + Phosphate  (cytosol)
   Genes: WP_042390078.1

13. 3-deoxy-manno-octulosonate cytidylyltransferase (KDOCT2), EC 2.7.7.38
   CTP + 3-Deoxy-D-manno-2-octulosonate → CMP-3-deoxy-D-manno-octulosonate + Diphosphate  (cytosol)
   Genes: WP_042392437.1

14. 3-deoxy-D-manno-octulosonic acid transferase (MOAT), EC 2.4.99.12
   CMP-3-deoxy-D-manno-octulosonate + 2,3,2'3'-Tetrakis(beta-hydroxymyristoyl)-D-glucosaminyl-1,6-beta-D-glucosamine 1,4'-bisphosphate → CMP + H+ + KDO-lipid IV(A)  (cytosol)
   Genes: WP_042393333.1

15. 3-deoxy-D-manno-octulosonic acid transferase (MOAT2), EC 2.4.99.13
   CMP-3-deoxy-D-manno-octulosonate + KDO-lipid IV(A) → CMP + H+ + KDO(2)-lipid IV(A)  (cytosol)
   Genes: WP_042393333.1

16. Endotoxin Synthesis (lauroyl transferase) (EDTXS1), EC 2.3.1.241
   Dodecanoyl-ACP (n-C12:0ACP) + KDO(2)-lipid IV(A) → Acyl carrier protein + KDO(2)-lipid IV(A) with laurate  (cytosol)
   Genes: WP_042392687.1

17. UDP-N-acetylglucosamine acyltransferase (UAGAAT), EC 2.3.1.129
   (R)-3-Hydroxytetradecanoyl-[acyl-carrier protein] + UDP-N-acetyl-D-glucosamine ⇌ Acyl carrier protein + UDP-3-O-(3-hydroxytetradecanoyl)-N-acetylglucosamine  (cytosol)
   Genes: lpxA or (lpxA and acpP)

18. UDP-3-O-acetylglucosamine deacetylase (UHGADA), EC 3.5.1.108
   H2O + UDP-3-O-(3-hydroxytetradecanoyl)-N-acetylglucosamine → Acetate + UDP-3-O-(3-hydroxytetradecanoyl)-D-glucosamine  (cytosol)
   Genes: lpxC

19. UDP-3-O-(3-hydroxymyristoyl)glucosamine acyltransferase (U23GAAT), EC 2.3.1.191
   (R)-3-Hydroxytetradecanoyl-[acyl-carrier protein] + UDP-3-O-(3-hydroxytetradecanoyl)-D-glucosamine → Acyl carrier protein + H+ + UDP-2,3-bis(3-hydroxytetradecanoyl)glucosamine  (cytosol)
   Genes: WP_042390632.1

20. Lipid A disaccaride synthase (LPADSS), EC 2.4.1.182
   2,3-Bis(3-hydroxytetradecanoyl)-beta-D-glucosaminyl 1-phosphate + UDP-2,3-bis(3-hydroxytetradecanoyl)glucosamine → H+ + Lipid A Disaccharide + UDP  (cytosol)
   Genes: WP_042390640.1

21. Tetraacyldisaccharide 4'kinase (TDSK), EC 2.7.1.130
   ATP + Lipid A Disaccharide → ADP + H+ + 2,3,2'3'-Tetrakis(beta-hydroxymyristoyl)-D-glucosaminyl-1,6-beta-D-glucosamine 1,4'-bisphosphate  (cytosol)
   Genes: WP_042392431.1

22. UDP-sugar hydrolase (USHD), EC 3.6.1.54
   H2O + UDP-2,3-bis(3-hydroxytetradecanoyl)glucosamine → 2 H+ + 2,3-Bis(3-hydroxytetradecanoyl)-beta-D-glucosaminyl 1-phosphate + UMP  (cytosol)
   Genes: WP_042391685.1 or WP_042391732.1

23. Endotoxin Synthesis (myristoyl transferase) (EDTXS2), EC 2.3.1.243
   KDO(2)-lipid IV(A) with laurate + Myristoyl-ACP (n-C14:0ACP) → Acyl carrier protein + KDO(2)-lipid (A)  (cytosol)
   Genes: WP_042391349.1

24. Heptosyltransferase I (LPS core synthesis) (HEPT1), EC 2.4
   ADP-L-glycero-D-manno-heptose + KDO(2)-lipid (A) → ADP + H+ + Heptosyl-kdo2-lipidA  (cytosol)
   Genes: WP_042393321.1

25. Heptosyltransferase II (LPS core synthesis) (HEPT2), EC 2
   ADP-L-glycero-D-manno-heptose + Heptosyl-kdo2-lipidA → ADP + H+ + Heptosyl-heptosyl-kdo2-lipidA  (cytosol)
   Genes: WP_042393320.1 or WP_052512373.1

26. LPS heptose kinase I (LPS core synthesis) (HEPK1)
   ATP + Heptosyl-heptosyl-kdo2-lipidA → ADP + H+ + Phospho-heptosyl-heptosyl-kdo2-lipidA  (cytosol)
   Genes: WP_042393327.1

27. Heptosyltransferase III (LPS core synthesis) (HEPT3)
   ADP-L-glycero-D-manno-heptose + Phospho-heptosyl-heptosyl-kdo2-lipidA → ADP + H+ + Heptosyl-phospho-heptosyl-heptosyl-kdo2-lipidA  (cytosol)
   Genes: WP_042393325.1 or WP_072015279.1

28. LPS heptose kinase II (LPS core synthesis) (HEPK2)
   ATP + Heptosyl-phospho-heptosyl-heptosyl-kdo2-lipidA → ADP + H+ + Phospho-heptosyl-phospho-heptosyl-heptosyl-kdo2-lipidA  (cytosol)
   Genes: WP_042393323.1

29. 3-deoxy-D-manno-octulosonic acid transferase III (LPS core biosynthesis) (MOAT3C)
   CMP-3-deoxy-D-manno-octulosonate + Phospho-heptosyl-phospho-heptosyl-heptosyl-kdo2-lipidA → CMP + H+ + Kdo-phospho-heptosyl-phospho-heptosyl-heptosyl-kdo2-lipidA  (cytosol)

30. Rhamnosyltransferase I (LPS core biosynthesis) (RHAT1)
   DTDP-L-rhamnose + Kdo-phospho-heptosyl-phospho-heptosyl-heptosyl-kdo2-lipidA → DTDP + H+ + Inner core oligosaccharide lipid A (E coli)  (cytosol)

31. Glucosyltransferase I (LPS core synthesis) (GLCTR1)
   Inner core oligosaccharide lipid A (E coli) + UDPglucose → Glucosyl-inner core oligosaccharide lipid A + H+ + UDP  (cytosol)
   Genes: WP_042393328.1

32. Galactosyltransferase I (LPS core synthesis) (GALT1)
   Glucosyl-inner core oligosaccharide lipid A + UDPglucose → Galactosyl-glucosyl-inner core oligosaccharide lipid A + H+ + UDP  (cytosol)

33. Glucosyltransferase II (LPS core synthesis) (GLCTR2)
   Galactosyl-glucosyl-inner core oligosaccharide lipid A + UDPglucose → Glucosyl-galactosyl-glucosyl-inner core oligosaccharide lipid A + H+ + UDP  (cytosol)

34. Glucosyltransferase III (LPS core synthesis) (GLCTR3)
   Glucosyl-galactosyl-glucosyl-inner core oligosaccharide lipid A + UDPglucose → Glucosyl-glucosyl-galactosyl-glucosyl-inner core oligosaccharide lipid A + H+ + UDP  (cytosol)

35. Heptosyltransferase IV (LPS core synthesis) (HEPT4), EC 2.4.1.56
   ADP-L-glycero-D-manno-heptose + Glucosyl-glucosyl-galactosyl-glucosyl-inner core oligosaccharide lipid A → ADP + Core oligosaccharide lipid A + H+  (cytosol)

36. Core oligosaccharide lipid A transport via ABC system (periplasm) (COLIPAabcpp)
   ATP [cytosol] + Core oligosaccharide lipid A [cytosol] + H2O [cytosol] → ADP [cytosol] + H+ [cytosol] + Phosphate [cytosol] + Core oligosaccharide lipid A [periplasm]
   Genes: WP_042392429.1

37. Core oligosaccharide lipid A transport via ABC system (periplasm to extracellular) (COLIPAabctex)
   ATP [cytosol] + H2O [cytosol] + Core oligosaccharide lipid A [periplasm] → ADP [cytosol] + H+ [cytosol] + Phosphate [cytosol] + Core oligosaccharide lipid A [extracellular space]
   Genes: WP_042388356.1 and lptF and lptB and WP_042390076.1 and lptC

38. Lipid A transport via ABC system (periplasm) (LIPAabcpp)
   ATP [cytosol] + H2O [cytosol] + KDO(2)-lipid (A) [cytosol] → ADP [cytosol] + H+ [cytosol] + Phosphate [cytosol] + KDO(2)-lipid (A) [periplasm]
   Genes: WP_042391611.1 or WP_042392429.1

39. Lipid A transport via ABC system (periplasm to extracellular) (LIPAabctex)
   ATP [cytosol] + H2O [cytosol] + KDO(2)-lipid (A) [periplasm] → ADP [cytosol] + H+ [cytosol] + Phosphate [cytosol] + KDO(2)-lipid (A) [extracellular space]
   Genes: WP_042388356.1 and lptF and lptB and WP_042390076.1 and lptC

40. Phosphoethanolamine transferase (c-C16:1) (PETNT161pp)
   KDO(2)-lipid (A) + Phosphatidylethanolamine (dihexadec-9enoyl, n-C16:1) → 1,2-Diacyl-sn-glycerol (dihexadec-9-enoyl, n-C16:1) + Phosphoethanolamine KDO(2)-lipid (A)  (periplasm)
   Genes: WP_042394037.1

41. Phosphoethanolamine lipid A transport via ABC system (periplasm to extracellular) (ENLIPAabctex)
   ATP [cytosol] + H2O [cytosol] + Phosphoethanolamine KDO(2)-lipid (A) [periplasm] → ADP [cytosol] + H+ [cytosol] + Phosphate [cytosol] + Phosphoethanolamine KDO(2)-lipid (A) [extracellular space]
   Genes: WP_042388356.1 and lptF and lptB and WP_042390076.1 and lptC

42. Phosphoethanolamine transferase (c-C16:1) (PETNT181pp)
   KDO(2)-lipid (A) + Phosphatidylethanolamine (dioctadec-11-enoyl, n-C18:1) → 1,2-Diacyl-sn-glycerol (dioctadec-11-enoyl, n-C18:1) + Phosphoethanolamine KDO(2)-lipid (A)  (periplasm)
   Genes: WP_042394037.1

43. Endotoxin Synthesis (palmitoleoyl ACP) (EDTXS3)
   Cis-hexadec-9-enoyl-[acyl-carrier protein] (n-C16:1) + KDO(2)-lipid IV(A) → Acyl carrier protein + KDO(2)-lipid IV(A) with palmitoleoyl  (cytosol)
   Genes: WP_042394776.1

44. Endotoxin Synthesis (myristoyl transferase) (EDTXS4)
   KDO(2)-lipid IV(A) with palmitoleoyl + Myristoyl-ACP (n-C14:0ACP) → Acyl carrier protein + Cold adapted KDO(2)-lipid (A)  (cytosol)
   Genes: WP_042391349.1

45. Lipid (cold) A transport via ABC system (periplasm) (LIPACabcpp)
   ATP [cytosol] + H2O [cytosol] + Cold adapted KDO(2)-lipid (A) [cytosol] → ADP [cytosol] + H+ [cytosol] + Phosphate [cytosol] + Cold adapted KDO(2)-lipid (A) [periplasm]
   Genes: WP_042392429.1

46. Cold lipid A transport via ABC system (periplasm to extracellular) (CLIPAabctex)
   ATP [cytosol] + H2O [cytosol] + Cold adapted KDO(2)-lipid (A) [periplasm] → ADP [cytosol] + H+ [cytosol] + Phosphate [cytosol] + Cold adapted KDO(2)-lipid (A) [extracellular space]
   Genes: WP_042388356.1 and lptF and lptB and WP_042390076.1 and lptC

47. Sedoheptulose 7-phosphate isomerase (S7PI), EC 5.3.1.28
   Sedoheptulose 7-phosphate → D-Glycero-D-manno-heptose 7-phosphate  (cytosol)
   Genes: diaA or WP_042390773.1 or lpcA

48. D-glycero-D-manno-heptose 7-phosphate kinase (GMHEPK)
   ATP + D-Glycero-D-manno-heptose 7-phosphate → ADP + D-Glycero-D-manno-heptose 1,7-bisphosphate + H+  (cytosol)
   Genes: WP_042390302.1 or zupT

49. D-glycero-D-manno-heptose 1,7-bisphosphate phosphatase (GMHEPPA)
   D-Glycero-D-manno-heptose 1,7-bisphosphate + H2O → D-Glycero-D-manno-heptose 1-phosphate + Phosphate  (cytosol)
   Genes: WP_042390671.1

50. D-glycero-D-manno-hepose 1-phosphate adenyltransferase (GMHEPAT), EC 2.7.7.70
   ATP + D-Glycero-D-manno-heptose 1-phosphate + H+ → ADP-D-glycero-D-manno-heptose + Diphosphate  (cytosol)
   Genes: WP_042390302.1 or zupT

51. ADP-D-glycero-D-manno-heptose epimerase (AGMHE), EC 5.1.3.20
   ADP-D-glycero-D-manno-heptose → ADP-L-glycero-D-manno-heptose  (cytosol)
   Genes: rfaD

Genes: rfaD, WP_042388356.1, lptF, lptB, WP_042390076.1, lptC, WP_042392429.1, WP_042389679.1, WP_042394974.1, WP_042394988.1, WP_042389874.1, WP_042394977.1, WP_042392687.1, WP_042391349.1, WP_042394776.1, WP_042393328.1, WP_042390302.1, zupT, WP_042390671.1, WP_042393327.1, WP_042393323.1, WP_042393321.1, WP_042393320.1, WP_052512373.1, WP_042393325.1, WP_072015279.1, WP_042392437.1, WP_042390078.1, kdsA, WP_042391611.1, WP_042390640.1, WP_042393333.1, WP_042394037.1, diaA, WP_042390773.1, lpcA, WP_042392431.1, WP_042390632.1, lpxA, acpP, lpxC, WP_042391685.1, WP_042391732.1